Phytohormone action > auxin > perception and signal transduction > transcriptional repressor (IAA/AUX)
Vaccinium macrocarpon, MapMan bin assignment (PLAZA 5.0)

Identifier: 11.2.2.2
Parent bin: Phytohormone action > auxin > perception and signal transduction

Genes assigned to this bin (22):
- vmacro02627
- vmacro04621
- vmacro05476
- vmacro06148
- vmacro06233
- vmacro08402
- vmacro08403
- vmacro08558
- vmacro10601
- vmacro10878
- vmacro13125
- vmacro14795
- vmacro14873
- vmacro14874
- vmacro15403
- vmacro16941
- vmacro16976
- vmacro17013
- vmacro18848
- vmacro18876
- vmacro18936
- vmacro18937
